HBP1: predicted functional interactions
Reactome functional interaction network. Organism: Homo sapiens.

- HBP1 has a predicted functional interaction (classifier score) with ANKRD2 (0.91), ARID4A (0.95), EP300 (0.94), EWSR1 (0.91), ING2 (0.93), MED13L (0.89), MXD1 (0.93), MXD4 (0.92), MYBBP1A (0.89), RBBP7 (0.89), RBL2 (0.97), SAP30 (0.94), SAP30L (0.97), SIN3A (0.89), TGIF2LY (0.90), TLE3 (0.88), ZBTB7A (0.89), ZNF212 (0.91), ZNF800 (0.91).